Taurine biosynthesis in Anseranas semipalmata

Class: Organosulfur biosynthesis. Proteins placed by automatic annotation (unreviewed entries).

Sub-pathway: hypotaurine from L-cysteine
Step 1 of 2: cysteine dioxygenase (EC 1.13.11.20). Genes: Cdo1 (ANSSEM_R11556, A0A7K9VB06)
  L-cysteine + O2 = 3-sulfino-L-alanine + H(+) [RHEA:20441]
